SpoMBEL1693 (YeastsModels): genome-scale metabolic model of Schizosaccharomyces pombe

The model has 1693 reactions, 1712 metabolites and 0 genes. Metabolites by compartment: cytosol 646, mitochondrion 304, nucleus 296, extracellular space 165, endoplasmic reticulum 126, Golgi apparatus 69, peroxisome 55, vacuole 40, cell 11.
The model file names no subsystems; reactions are grouped by the subsystem or pathway that their identifiers have in BiGG, VMH, KEGG or MetaCyc, so a group may be only a fragment of its pathway.

Subsystems (reactions, genes):
- Reactions with no subsystem: 1191, 0
- Transport: 433, 0
- Exchange and demand reactions: 69, 0

Biomass reaction RXNBiomass: 0.44 Protein [cell] + 0.07 RNA [cell] + 0.036 DNA [cell] + 0.07 PHOSPHOLIPID [cell] + 0.28 CARBOHYDRATE [cell] + 0.01 COF [cell] + 17.37 ATP [cytosol] => Biomass [cell] + 17.37 ADP [cytosol] + 17.37 Phosphate [cytosol]